Organism: Anaerobacillus isosaccharinicus NB2006, genome GCF_001866075.3 (Bacilli); 2 of 33 orthologous groups of one pathway present.

- Rpl7Ae, Ribosomal protein L7Ae (RNA K-turn-binding protein) (COG1358): AWH56_RS07970 (WP_071315265.1, 82 aa), AWH56_RS17540 (WP_071316257.1, 99 aa)
- RPL14A, Ribosomal protein L14E/L6E/L27E (COG2163): AWH56_RS08120 (WP_071315292.1, 101 aa)
Not found in this genome: RPP1A (COG2058), RPL13 (COG4352), RPL15A (COG1632), RPL18A (COG1727), RPL19A (COG2147), RPL20A (COG2157), RPL21A (COG2139), RPL24A (COG2075), RPL30E (COG1911), RPL31A (COG2097), Rpl32e (COG1717), RPL34A (COG2174), Rpl35A (COG2451), RPL43A (COG1997), RPL37A (COG2126), RPL39 (COG2167), RPL40A (COG1552), RPL42A (COG1631), RPS3A (COG1890), RPS4A (COG1471), RPS6A (COG2125), RPS8A (COG2007), RPS17A (COG1383), RPS19A (COG2238), RPS24A (COG2004), RPS25 (COG4901), RPS26B (COG4830), RPS27ae (COG1998), RPS27A (COG2051), RPS28A (COG2053), RPS30 (COG4919)

Pathway or system: Archaeal ribosomal proteins.
